A KEGG organism pathway
Organism: Drosophila serrata (Eukaryotes > Animals > Insects > Diptera)
Genes are placed on KEGG's reference pathway by orthology. The organism may not use every step.

## Interactions and regulation (reference wiring, genes placed by orthology)
- Key: -> activation, -| inhibition, => induced expression, =| repressed expression, --- binding, -+- dissociation, ..> indirect effect, -/- lost interaction, ... state change.
- 110178997 [ANO4] ... Phosphatidylserine
- 110176009 [XKR4_6_7] ... Phosphatidylserine
- ATP8A/110181709 [ATP11]/110181915 [ATP11] --- CDC50
- ATP8A/110181709 [ATP11]/110181915 [ATP11] ... Phosphatidylserine
- Calr --- LRP1
- LRP1 --- ced-6
- ced-6 -> Rac2 group (Rac2, Mtl, RhoL, Rac1)
- drpr --- ced-6
- hop phosphorylates rl
- Dsor1 phosphorylates rl
- rl => SERCA (indirect effect)
- SERCA -| CaMKII (indirect effect)
- CaMKII phosphorylates p38b/110190960 [P38]/110190961 [P38]
- p38b/110190960 [P38]/110190961 [P38] phosphorylates MAPk-Ak2
- Crk -> mbc (binding/association)
- mbc -> Rac2 group
- Ced-12 --- mbc
- 110187309 [RAB5B] --- Vps8 group (Vps8, Vps11, Vps16A, dor, car)
- 110185286 [DUSP2S] -| rl
- NAD+ -> Sirt1
- Sirt1 -> exd
- Vps11 group (Vps11, Vps16A, dor, car, Vps39, lt) --- Rab7

## Genes
- Drice (110176449): caspase [K04397; EC 3.4.22.60]
- Decay (110191011): caspase-1 [K04397; EC 3.4.22.60]
- Sk2 (110185292): sphingosine kinase 2 [K04718; EC 2.7.1.91]
- Sk1 (110191973): sphingosine kinase 1 [K04718; EC 2.7.1.91]
- iPLA2-VIA (110190566): 85/88 kDa calcium-independent phospholipase A2 isoform X1 [K16343; EC 3.1.1.4]
- Tace (110186406): ADAM 17-like protease isoform X1 [K06059; EC 3.4.24.86]
- kuz (110185137): disintegrin and metalloproteinase domain-containing protein 10 isoform X1 [K06704; EC 3.4.24.81]
- Kul (110189010): uncharacterized protein LOC110189010 isoform X1 [K06704; EC 3.4.24.81]
- sima (110186157): protein similar-like [K08268]
- 110186957: protein similar [K08268]
- tgo (110186917): aryl hydrocarbon receptor nuclear translocator homolog [K09097]
- hop (110182018): tyrosine-protein kinase hopscotch [K04447; EC 2.7.10.2]
- rl (110182853): mitogen-activated protein kinase ERK-A [K04371; EC 2.7.11.24]
- Dsor1 (110184291): dual specificity mitogen-activated protein kinase kinase dSOR1 isoform X1 [K04368; EC 2.7.12.2]
- CrebB (110175965): LOW QUALITY PROTEIN: cyclic AMP response element-binding protein B [K05870]
- SERCA (110191472): LOW QUALITY PROTEIN: calcium-transporting ATPase sarcoplasmic/endoplasmic reticulum type [K05853; EC 7.2.2.10]
- CaMKII (110185473): calcium/calmodulin-dependent protein kinase type II alpha chain isoform X1 [K04515; EC 2.7.11.17]
- p38b (110185569): mitogen-activated protein kinase 14B [K04441; EC 2.7.11.24]
- 110190960: mitogen-activated protein kinase 14A [K04441; EC 2.7.11.24]
- 110190961: LOW QUALITY PROTEIN: putative mitogen-activated protein kinase 14C [K04441; EC 2.7.11.24]
- MAPk-Ak2 (110183053): MAP kinase-activated protein kinase 2 [K04443; EC 2.7.11.1]
- 110185286: dual specificity protein phosphatase Mpk3 [K04459; EC 3.1.3.16, 3.1.3.48]
- 110178997: LOW QUALITY PROTEIN: anoctamin-4 [K19499]
- 110176009: XK-related protein 6 [K26811]
- ATP8A (110180496): probable phospholipid-transporting ATPase IA isoform X1 [K14802; EC 7.6.2.1]
- 110181709: probable phospholipid-transporting ATPase IF [K26934; EC 7.6.2.1]
- 110181915: probable phospholipid-transporting ATPase IF isoform X1 [K26934; EC 7.6.2.1]
- CDC50 (110181637): cell cycle control protein 50A isoform X1 [K26935]
- Fak (110176395): focal adhesion kinase 1 isoform X1 [K05725; EC 2.7.10.2]
- Crk (110185430): adapter molecule Crk isoform X1 [K04438]
- Ced-12 (110187297): LOW QUALITY PROTEIN: engulfment and cell motility protein 1 [K12366]
- mbc (110187864): LOW QUALITY PROTEIN: dedicator of cytokinesis protein 1 [K13708]
- Rac2 (110176698): ras-related protein Rac2 [K04392]
- Mtl (110177300): ras-related C3 botulinum toxin substrate 1 [K04392]
- RhoL (110184541): ras-like GTP-binding protein RhoL [K04392]
- Rac1 (110186983): ras-related protein Rac1 [K04392]
- Calr (110187930): calreticulin [K08057]
- LRP1 (110180484): low-density lipoprotein receptor-related protein 1 [K04550]
- drpr (110177626): protein draper isoform X1 [K24068]
- ced-6 (110177769): PTB domain-containing adapter protein ced-6 [K23285]
- 110187309: ras-related protein Rab-5B-like [K07888]
- Vps8 (110178783): vacuolar protein sorting-associated protein 8 homolog [K20178]
- Vps11 (110179903): E3 ubiquitin-protein ligase PEP5 [K20179]
- Vps16A (110186610): vacuolar protein sorting-associated protein 16 homolog [K20180]
- dor (110182205): vacuolar protein sorting-associated protein 18 homolog [K20181]
- car (110180126): vacuolar protein sorting-associated protein 33A [K20182]
- Rab14 (110185628): ras-related protein Rab-14 isoform X1 [K07881]
- Vps39 (110188070): LOW QUALITY PROTEIN: vam6/Vps39-like protein [K20183]
- lt (110182816): vacuolar protein sorting-associated protein 41 homolog [K20184]
- Rab7 (110191382): ras-related protein Rab-7a [K07897; EC 3.6.5.2]
- arg (110183078): arginase-1 isoform X1 [K01476; EC 3.5.3.1]
- 110182897: ornithine decarboxylase 1 [K01581; EC 4.1.1.17]
- whd (110189259): carnitine O-palmitoyltransferase 1, liver isoform isoform X1 [K08765; EC 2.3.1.21]
- RFeSP (110179926): cytochrome b-c1 complex subunit Rieske, mitochondrial [K00411; EC 7.1.1.8]
- Sirt1 (110182601): LOW QUALITY PROTEIN: NAD-dependent histone deacetylase Sir2 [K11411; EC 2.3.1.286]
- exd (110181896): LOW QUALITY PROTEIN: homeobox protein extradenticle [K09355]
- 110176525: lipase 3 [K01052; EC 3.1.1.13]
- 110177746: lipase 3 [K01052; EC 3.1.1.13]
- Lip4 (110183319): lipase 3 isoform X1 [K01052; EC 3.1.1.13]
- Lip3 (110184123): lipase 3 [K01052; EC 3.1.1.13]
- 110176827: group XV phospholipase A2 [K06129; EC 3.1.1.5]
- csw (110180159): tyrosine-protein phosphatase corkscrew isoform X1 [K07293; EC 3.1.3.48]

This pathway is Efferocytosis - Drosophila serrata.
KEGG pathway dsr04148
Class: Cellular Processes > Transport and catabolism
